D-alanine biosynthesis in Paenilisteria rocourtiae

Class: Amino-acid biosynthesis. Proteins placed by automatic annotation (unreviewed entries).

Sub-pathway: D-alanine from L-alanine
Step 1 of 1: alanine racemase (EC 5.1.1.1). Genes: DFP96_101557 (A0A4R6ZSN2)
  L-alanine = D-alanine [RHEA:20249]
